# Naphthalene degradation - Alicycliphilus denitrificans BC
KEGG pathway adn00626
Organism: Alicycliphilus denitrificans BC (Prokaryotes > Bacteria > Betaproteobacteria > Alicycliphilus)
Derived from the reference map by orthology, which does not show that the pathway is active here.
Class: Metabolism > Xenobiotics biodegradation and metabolism

## Reactions
1-Hydroxymethylnaphthalene => 1-Naphthaldehyde. 1-Hydroxymethylnaphthalene + NAD+ <=> 1-Naphthaldehyde + NADH + H+ (R06917, EC 1.1.1.1). Catalysed by S-(hydroxymethyl)glutathione dehydrogenase / alcohol dehydrogenase: Alide_2351; alcohol dehydrogenase, propanol-preferring: Alide_3464, Alide_3949; alcohol dehydrogenase: Alide_2853.
(2-Naphthyl)methanol => 2-Naphthaldehyde. (2-Naphthyl)methanol + NAD+ <=> 2-Naphthaldehyde + NADH + H+ (R06927, EC 1.1.1.1). Catalysed by S-(hydroxymethyl)glutathione dehydrogenase / alcohol dehydrogenase: Alide_2351; alcohol dehydrogenase, propanol-preferring: Alide_3464, Alide_3949; alcohol dehydrogenase: Alide_2853.
